A KEGG organism pathway
Organism: Corynebacterium poyangense (Prokaryotes > Bacteria > Actinomycetota > Corynebacterium)
The steps and any description are KEGG's general ones. This genome's genes are matched to them by orthology.

[Reaction sequence 1 (genes listed for only part of it)]
(1) Acetyl-CoA + Oxaloacetate <=> Citrate. Citrate + CoA <=> Acetyl-CoA + H2O + Oxaloacetate (R00351, EC 2.3.3.1, 2.3.3.5). Catalysed by citrate synthase: GP475_03665; 2-methylcitrate synthase: GP475_02980.
(2) Citrate <=> cis-Aconitate. Citrate <=> cis-Aconitate + H2O (R01325, EC 4.2.1.3). Catalysed by aconitate hydratase A / 2-methylisocitrate dehydratase: acnA (GP475_06055).
(3) cis-Aconitate <=> Isocitrate. Isocitrate <=> cis-Aconitate + H2O (R01900, EC 4.2.1.3). Catalysed by aconitate hydratase A / 2-methylisocitrate dehydratase: acnA.
(4) Isocitrate => Glyoxylate. Reaction R00479. No gene is listed for this step.
(5) Acetyl-CoA + Glyoxylate => (S)-Malate. Reaction R00472 or R00473 then R10612. No gene is listed for this step.
(6) (S)-Malate <=> Oxaloacetate. (S)-Malate + NAD+ <=> Oxaloacetate + NADH + H+ (R00342, EC 1.1.1.37). Catalysed by malate dehydrogenase: GP475_09175.

[Further reactions]
- Acetyl-CoA => Acetoacetyl-CoA. 2 Acetyl-CoA <=> CoA + Acetoacetyl-CoA (R00238, EC 2.3.1.9). Catalysed by acetyl-CoA C-acetyltransferase: GP475_09250, GP475_00620.
- Propanoyl-CoA => (S)-Methylmalonyl-CoA. ATP + Propanoyl-CoA + HCO3- <=> ADP + Orthophosphate + (S)-Methylmalonyl-CoA (R01859, EC 6.4.1.3). Catalysed by acetyl-CoA/propionyl-CoA/long-chain acyl-CoA carboxylase, biotin carboxylase, biotin carboxyl carrier protein: GP475_03030; propionyl-CoA/long-chain acyl-CoA carboxylase carboxyl transferase subunit: GP475_03065, GP475_03070; acyl-CoA carboxylase epsilon subunit: GP475_03060.
- Glycolate + Oxygen <=> Glyoxylate + Hydrogen peroxide (R00475, EC 1.1.3.15). Catalysed by glycolate dehydrogenase FAD-linked subunit: GP475_09115.
- Hydrogen peroxide => Oxygen. 2 Hydrogen peroxide <=> Oxygen + 2 H2O (R00009, EC 1.11.1.6). Catalysed by catalase: GP475_01390.
- Glycine => L-Serine. 5,10-Methylenetetrahydrofolate + Glycine + H2O <=> Tetrahydrofolate + L-Serine (R00945, EC 2.1.2.1). Catalysed by glycine hydroxymethyltransferase: GP475_04270.
- Glycine => Ammonia. Glycine + Tetrahydrofolate + NAD+ <=> 5,10-Methylenetetrahydrofolate + Ammonia + CO2 + NADH + H+ (R01221, EC 1.4.1.27). Catalysed by glycine cleavage system P protein (glycine dehydrogenase): gcvP (GP475_08025); dihydrolipoyl dehydrogenase: lpdA (GP475_01760); glycine cleavage system T protein (aminomethyltransferase): gcvT (GP475_08030); glycine cleavage system H protein: gcvH (GP475_08035).
- Formate <=> CO2. Formate + NAD+ <=> H+ + CO2 + NADH (R00519, EC 1.17.1.9). Catalysed by formate dehydrogenase major subunit: GP475_04420, GP475_04415; formate dehydrogenase iron-sulfur subunit: GP475_04425.
- 2-Oxoglutarate + Glyoxylate => 2-Hydroxy-3-oxoadipate. 2-Hydroxy-3-oxoadipate + CO2 <=> 2-Oxoglutarate + Glyoxylate (R00474, EC 2.2.1.5). Catalysed by multifunctional 2-oxoglutarate metabolism enzyme: GP475_04690.
- Glycolate => Glyoxylate. Glycolate + Acceptor <=> Glyoxylate + Reduced acceptor (R00476, EC 1.1.99.14). Catalysed by glycolate dehydrogenase FAD-linked subunit: GP475_09115.
- L-Glutamate => L-Glutamine. ATP + L-Glutamate + Ammonia <=> ADP + Orthophosphate + L-Glutamine (R00253, EC 6.3.1.2). Catalysed by glutamine synthetase: glnA (GP475_08065), glnA (GP475_08130).
- D-Glycerate => 2-Phospho-D-glycerate. D-Glycerate + ATP <=> 2-Phospho-D-glycerate + ADP (R08572, EC 2.7.1.165). Catalysed by glycerate 2-kinase: GP475_07520.
- Acetate => Acetyl-CoA. ATP + Acetate + CoA <=> AMP + Diphosphate + Acetyl-CoA (R00235, EC 6.2.1.1). Catalysed by acetyl-CoA synthetase: GP475_10835, GP475_00600.

This pathway is Glyoxylate and dicarboxylate metabolism - Corynebacterium poyangense.
KEGG pathway cpoy00630
Class: Metabolism > Carbohydrate metabolism

[Modules complete in this genome]
- Glycine cleavage system (M00621)
